# RNA processing > RNA modification > tRNA-derived fragment biogenesis > T2-type RNase (RNS)

Organism: Triticum turgidum
Source: MapMan bin assignment (PLAZA 5.0)

Genes assigned to this bin (13):
TRITD6Av1G203310, TRITD3Bv1G220750, TRITD1Av1G094190, TRITD2Bv1G060300, TRITD1Bv1G099020, TRITD2Bv1G127380, TRITD6Bv1G198440, TRITD1Bv1G098900, TRITD3Bv1G220790, TRITD3Av1G232750, TRITD2Av1G149900, TRITD2Av1G046700, TRITD2Av1G046780

Identifier: 16.5.11.1
Parent bin: RNA processing > RNA modification > tRNA-derived fragment biogenesis
